Gluconeogenesis in Berkelbacteria bacterium GW2011 GWE1 39 12

Genome GCA_001029735.1 (Other_Bacteria); 1 of 6 orthologous groups present.

- PpsA, Phosphoenolpyruvate synthase/pyruvate phosphate dikinase (COG0574; EC 2.7.9.1;EC 2.7.9.2): UT28_C0001G0547 (AKM82352.1, 778 aa)
Not found in this genome: PckA (COG1866), PckG (COG1274), Fbp (COG0158), FbpC (COG3855), SuhB (COG0483)
